Pathway: Phosphotransferase system (PTS) - Acinetobacter indicus
KEGG pathway aid02060
Organism: Acinetobacter indicus (Prokaryotes > Bacteria > other Gammaproteobacteria > Acinetobacter)
Projected from a reference pathway through KEGG orthologs, so not all of it need apply to this organism.
Class: Environmental Information Processing > Membrane transport

## Interactions and regulation (reference wiring, genes placed by orthology)
ptsP activates CTZ23_12535 [ptsO] by phosphorylation.

## Genes
ptsP (CTZ23_13240): phosphoenolpyruvate-protein phosphotransferase PtsP [K08484; EC 2.7.3.9]
CTZ23_12535: HPr family phosphocarrier protein [K08485]
